Sfta2
Organism: Mus musculus (translated from human by orthology)
Identifier: E9PXB6
Protein name: Surfactant-associated protein 2

Regulation collected from pathway and interaction resources:
- Ar (Androgen receptor) regulates transcription of Sfta2 [HTRIdb; PMID 20610535]